Organism: Colius striatus. Proteins placed by automatic annotation (unreviewed entries).

Member: tRNA carboxymethyluridine synthase (EC 2.3.1.311). Genes: N325_11844 (A0A091JX99)
  uridine(34) in tRNA + acetyl-CoA + S-adenosyl-L-methionine + H2O = 5-(carboxymethyl)uridine(34) in tRNA + 5'-deoxyadenosine + L-methionine + CoA + 2 H(+) [RHEA:61020]
Other members. Genes: N325_03737 (A0A091K1V1), N325_04676 (A0A091K2H2), N325_10006 (A0A091K5F6), N325_05988 (A0A091K875), N325_08954 (A0A091KKF5)

Pathway: 5-methoxycarbonylmethyl-2-thiouridine-tRNA biosynthesis (trna modification) in Colius striatus.
